Actinomadura verrucosospora NRRL:B18236

Carbohydrate-active enzymes of this genome, by CAZy family (locus or protein name [GenBank protein]).
Taxonomy ID: 46165
Lineage: cellular organisms; Bacteria; Bacillati; Actinomycetota; Actinomycetes; Streptosporangiales; Thermomonosporaceae; Actinomadura
Glycoside Hydrolases (GH) in 88 proteins; GlycosylTransferases (GT) in 84 proteins; Polysaccharide Lyases (PL) in 2 proteins; Carbohydrate Esterases (CE) in 16 proteins; Auxiliary Activitys (AA) in 2 proteins; Carbohydrate-Binding Modules (CBM) in 19 proteins

GH1
  ACTIVE_2564 [QKG20926.1]
  ACTIVE_2572 [QKG20934.1]
  ACTIVE_3402 [QKG21764.1]
  ACTIVE_6286 [QKG24637.1]
  ACTIVE_5659 [QKG24016.1]
  ACTIVE_3523 [QKG21885.1]
GH2
  ACTIVE_1434 [QKG19798.1]
  ACTIVE_4577 [QKG22936.1]
GH3
  ACTIVE_0046 [QKG18412.1]
  ACTIVE_2590 [QKG20952.1]
  ACTIVE_0864 [QKG19228.1]
  ACTIVE_7850 [QKG26197.1]
  ACTIVE_8174 [QKG26521.1]
  ACTIVE_7624 [QKG25971.1]
  ACTIVE_6833 [QKG25182.1]
  ACTIVE_5859 [QKG24216.1]
GH4
  ACTIVE_0981 [QKG19345.1]
  ACTIVE_1410 [QKG19774.1]
  ACTIVE_1016 [QKG19380.1]
GH5
  ACTIVE_1621 [QKG19985.1]
  ACTIVE_8788 [QKG27135.1]
  ACTIVE_6803 [QKG25152.1]
GH13
  ACTIVE_2000 [QKG20362.1]
  ACTIVE_2559 [QKG20921.1]
  ACTIVE_1997 [QKG20359.1]
  ACTIVE_2814 [QKG21176.1]
  ACTIVE_7926 [QKG26273.1]
  ACTIVE_7520 [QKG25867.1]
  ACTIVE_6710 [QKG25059.1]
  ACTIVE_7521 [QKG25868.1]
  ACTIVE_3126 [QKG21488.1]
GH15
  ACTIVE_1026 [QKG19390.1]
  ACTIVE_5870 [QKG24227.1]
  ACTIVE_6625 [QKG24974.1]
  ACTIVE_7947 [QKG26294.1]
GH20
  ACTIVE_3401 [QKG21763.1]
GH25
  ACTIVE_0329 [QKG18695.1]
  ACTIVE_8656 [QKG27003.1]
GH26
  ACTIVE_3853 [QKG22215.1]
GH30
  ACTIVE_5894 [QKG24251.1]
GH31
  ACTIVE_2573 [QKG20935.1]
GH33
  ACTIVE_2669 [QKG21031.1]
GH38
  ACTIVE_1833 [QKG20196.1]
GH39
  ACTIVE_1558 [QKG19922.1]
GH42
  ACTIVE_3975 [QKG22335.1]
GH43
  ACTIVE_2087 [QKG20449.1]
GH43+CBM35
  ACTIVE_6383 [QKG24734.1]
GH43+CBM91
  ACTIVE_0045 [QKG18411.1]
GH63
  ACTIVE_7978 [QKG26325.1]
  ACTIVE_3974 [QKG22334.1]
GH64
  ACTIVE_1470 [QKG19834.1]
GH65
  ACTIVE_8442 [QKG26789.1]
  ACTIVE_8773 [QKG27120.1]
GH71
  ACTIVE_4303 [QKG22662.1]
GH76
  ACTIVE_1652 [QKG20016.1]
GH77
  ACTIVE_3112 [QKG21474.1]
GH78
  ACTIVE_2077 [QKG20439.1]
  ACTIVE_2089 [QKG20451.1]
  ACTIVE_2081 [QKG20443.1]
  ACTIVE_2079 [QKG20441.1]
  ACTIVE_2086 [QKG20448.1]
  ACTIVE_2090 [QKG20452.1]
  ACTIVE_2082 [QKG20444.1]
GH89+CBM108+CBM32
  ACTIVE_2289 [QKG20651.1]
GH146
  ACTIVE_2078 [QKG20440.1]
GH178
  ACTIVE_7427 [QKG25775.1]
GH183
  ACTIVE_5042 [QKG23399.1]
GH184
  ACTIVE_3376 [QKG21738.1]
GHnc
  ACTIVE_1717 [QKG20081.1]
  ACTIVE_2085 [QKG20447.1]
  ACTIVE_2643 [QKG21005.1]
  ACTIVE_2080 [QKG20442.1]
  ACTIVE_3855 [QKG22217.1]
  ACTIVE_5849 [QKG24206.1]
  ACTIVE_7172 [QKG25520.1]
  ACTIVE_4558 [QKG22917.1]
  ACTIVE_3710 [QKG22072.1]
  ACTIVE_3745 [QKG22107.1]
  ACTIVE_2611 [QKG20973.1]
GT1
  ACTIVE_2689 [QKG21051.1]
  ACTIVE_0299 [QKG18665.1]
  ACTIVE_5677 (fragment) [QKG24034.1]
GT2
  ACTIVE_0523 [QKG18887.1]
  ACTIVE_0521 [QKG18885.1]
  ACTIVE_1456 [QKG19820.1]
  ACTIVE_0919 [QKG19283.1]
  ACTIVE_2401 [QKG20763.1]
  ACTIVE_0524 [QKG18888.1]
  ACTIVE_0896 [QKG19260.1]
  ACTIVE_0958 [QKG19322.1]
  ACTIVE_0294 [QKG18660.1]
  ACTIVE_6385 [QKG24736.1]
  ACTIVE_7438 [QKG25786.1]
  ACTIVE_5219 [QKG23576.1]
  ACTIVE_6578 [QKG24927.1]
  ACTIVE_6764 [QKG25113.1]
  ACTIVE_6389 [QKG24740.1]
  ACTIVE_5278 [QKG23635.1]
  ACTIVE_3861 [QKG22223.1]
  ACTIVE_6579 [QKG24928.1]
  ACTIVE_6763 [QKG25112.1]
  ACTIVE_6770 [QKG25119.1]
  ACTIVE_6877 [QKG25226.1]
  ACTIVE_3038 [QKG21400.1]
  ACTIVE_6735 [QKG25084.1]
  ACTIVE_5878 [QKG24235.1]
  ACTIVE_8601 [QKG26948.1]
  ACTIVE_6726 [QKG25075.1]
  ACTIVE_8974 [QKG27319.1]
  ACTIVE_4791 [QKG23150.1]
  ACTIVE_6379 [QKG24730.1]
GT4
  ACTIVE_2178 [QKG20540.1]
  ACTIVE_2549 [QKG20911.1]
  ACTIVE_1285 [QKG19649.1]
  ACTIVE_1360 [QKG19724.1]
  ACTIVE_0518 [QKG18882.1]
  ACTIVE_6941 [QKG25290.1]
  ACTIVE_3813 (fragment) [QKG22175.1]
  ACTIVE_6771 [QKG25120.1]
  ACTIVE_8129 [QKG26476.1]
  ACTIVE_5848 [QKG24205.1]
  ACTIVE_6753 [QKG25102.1]
  ACTIVE_4119 (fragment) [QKG22479.1]
  ACTIVE_6775 [QKG25124.1]
  ACTIVE_6761 [QKG25110.1]
  ACTIVE_3960 [QKG22320.1]
  ACTIVE_4277 [QKG22636.1]
  ACTIVE_6878 [QKG25227.1]
  ACTIVE_7429 [QKG25777.1]
  ACTIVE_9218 [QKG27563.1]
  ACTIVE_5845 [QKG24202.1]
  ACTIVE_8975 [QKG27320.1]
  ACTIVE_3812 [QKG22174.1]
  ACTIVE_4116 [QKG22476.1]
GT4+GT4
  ACTIVE_6756 [QKG25105.1]
GT9
  ACTIVE_0514 [QKG18878.1]
  ACTIVE_0520 [QKG18884.1]
GT20
  ACTIVE_4215 [QKG22574.1]
  ACTIVE_8518 [QKG26865.1]
GT28
  ACTIVE_3392 [QKG21754.1]
  ACTIVE_8306 [QKG26653.1]
GT35
  ACTIVE_7523 [QKG25870.1]
GT39
  ACTIVE_3865 [QKG22227.1]
  ACTIVE_5816 [QKG24173.1]
GT51
  ACTIVE_6834 [QKG25183.1]
  ACTIVE_5402 [QKG23759.1]
  ACTIVE_3312 [QKG21674.1]
  ACTIVE_3800 [QKG22162.1]
  ACTIVE_5551 [QKG23908.1]
  ACTIVE_5403 [QKG23760.1]
GT81
  ACTIVE_0197 [QKG18563.1]
GT87
  ACTIVE_5216 (fragment) [QKG23573.1]
  ACTIVE_4510 (fragment) [QKG22869.1]
GT119
  ACTIVE_8305 [QKG26652.1]
  ACTIVE_2949 [QKG21311.1]
GT121
  ACTIVE_5842 [QKG24199.1]
  ACTIVE_3821 [QKG22183.1]
GTnc
  ACTIVE_0519 [QKG18883.1]
  ACTIVE_1364 [QKG19728.1]
  ACTIVE_2897 [QKG21259.1]
  ACTIVE_6785 [QKG25134.1]
  ACTIVE_6751 [QKG25100.1]
PL31
  ACTIVE_4794 [QKG23153.1]
  ACTIVE_4795 [QKG23154.1]
CE1
  ACTIVE_3256 [QKG21618.1]
CE4
  ACTIVE_1554 [QKG19918.1]
  ACTIVE_3413 [QKG21775.1]
  ACTIVE_9214 [QKG27559.1]
  ACTIVE_2906 [QKG21268.1]
  ACTIVE_3393 (fragment) [QKG21755.1]
  ACTIVE_5737 [QKG24094.1]
CE4+GT2
  ACTIVE_5248 [QKG23605.1]
CE5
  ACTIVE_4047 [QKG22407.1]
CE9
  ACTIVE_6825 [QKG25174.1]
  ACTIVE_4023 [QKG22383.1]
CE12
  ACTIVE_2419 [QKG20781.1]
CE14
  ACTIVE_3761 [QKG22123.1]
  ACTIVE_9095 [QKG27440.1]
  ACTIVE_5736 [QKG24093.1]
  ACTIVE_3448 [QKG21810.1]
AA10
  ACTIVE_2891 [QKG21253.1]
  ACTIVE_5964 [QKG24321.1]
CBM2
  ACTIVE_2577 [QKG20939.1]
  ACTIVE_7647 [QKG25994.1]
  ACTIVE_7587 [QKG25934.1]
CBM2+CBM2+GH18
  ACTIVE_1842 [QKG20204.1]
CBM2+GH18
  ACTIVE_2973 [QKG21335.1]
CBM6+GH3
  ACTIVE_2570 [QKG20932.1]
CBM12
  ACTIVE_6297 [QKG24648.1]
CBM12+GH18
  ACTIVE_4870 [QKG23227.1]
CBM48+GH13
  ACTIVE_2445 [QKG20807.1]
  ACTIVE_6709 [QKG25058.1]
  ACTIVE_6711 [QKG25060.1]
  ACTIVE_7516 [QKG25863.1]
CBM67+GH78
  ACTIVE_2083 [QKG20445.1]
CBM108
  ACTIVE_0739 [QKG19103.1]
  ACTIVE_0793 [QKG19157.1]